Organism: Methanoculleus thermophilus. Proteins placed by automatic annotation (unreviewed entries).

Sub-pathway: GDP-L-fucose from GDP-alpha-D-mannose
Step 2 of 2: GDP-L-fucose synthase (EC 1.1.1.271). Genes: fcl (SAMN04488571_11017, A0A1G9BMF4)
  GDP-beta-L-fucose + NADP(+) = GDP-4-dehydro-alpha-D-rhamnose + NADPH + H(+) [RHEA:18885]

Pathway: GDP-L-fucose biosynthesis via de novo pathway (nucleotide-sugar biosynthesis) in Methanoculleus thermophilus.
